Non-phosphorylated Entner-Doudoroff pathway in Agathobaculum NTUH-O15-33

Genome GCF_033193315.1 (Clostridia); 7 of 11 orthologous groups present.

- Gdh, Glucose 1-dehydrogenase (COG1063; EC 1.1.1.47): RWV98_RS00995 (WP_317863184.1, 350 aa), RWV98_RS04235 (WP_317863986.1, 341 aa), RWV98_RS04775 (WP_317864131.1, 387 aa), RWV98_RS04785 (WP_317864134.1, 388 aa), RWV98_RS05110 (WP_317864217.1, 309 aa), RWV98_RS05455 (WP_317864307.1, 178 aa), RWV98_RS05460 (WP_317864308.1, 367 aa), RWV98_RS05465 (WP_317864310.1, 353 aa), RWV98_RS06875 (WP_317864731.1, 352 aa), RWV98_RS07455 (WP_317864918.1, 350 aa), RWV98_RS07805 (WP_317865027.1, 346 aa), RWV98_RS10280 (WP_317860545.1, 355 aa), RWV98_RS10565 (WP_317860640.1, 344 aa), RWV98_RS11665 (WP_317860898.1, 338 aa), RWV98_RS11700 (WP_317860907.1, 344 aa), RWV98_RS11735 (WP_280960754.1, 359 aa), RWV98_RS11745 (WP_280960756.1, 390 aa), RWV98_RS11895 (WP_317860961.1, 391 aa), RWV98_RS11935 (WP_317860972.1, 346 aa), RWV98_RS12290 (WP_317861064.1, 336 aa), RWV98_RS12575 (WP_317861142.1, 347 aa), RWV98_RS12580 (WP_317861144.1, 354 aa), RWV98_RS12615 (WP_317861157.1, 339 aa), RWV98_RS12635 (WP_280962430.1, 355 aa), RWV98_RS13120 (WP_317861288.1, 341 aa), RWV98_RS16985 (WP_317862275.1, 345 aa), RWV98_RS19315 (WP_317865800.1, 342 aa)
  (1) D-glucose + NADP(+) = D-glucono-1,5-lactone + NADPH + H(+). (2) D-glucose + NAD(+) = D-glucono-1,5-lactone + NADH + H(+)
- GntF, Gluconate kinase (COG1070; EC 2.7.1.12): RWV98_RS05085 (WP_317864213.1, 507 aa), RWV98_RS16980 (WP_317862273.1, 497 aa)
  D-gluconate + ATP = 6-phospho-D-gluconate + ADP + H(+)
- Gad, Gluconate dehydratase (COG4948; EC 4.2.1.39): RWV98_RS07935 (WP_317865074.1, 363 aa)
  D-gluconate = 2-dehydro-3-deoxy-D-gluconate + H2O
- CutA, Glyceraldehyde dehydrogenase large chain (COG1529; EC 1.2.99.8): RWV98_RS03995 (WP_317863917.1, 749 aa), RWV98_RS04035 (WP_317863931.1, 794 aa), RWV98_RS06470 (WP_317864619.1, 765 aa)
  D-glyceraldehyde + A + H2O = (R)-glycerate + AH2 + H(+)
- CutB, Glyceraldehyde dehydrogenase medium chain (COG1319; EC 1.2.99.8): RWV98_RS04000 (WP_317863919.1, 284 aa), RWV98_RS04045 (WP_280962325.1, 291 aa), RWV98_RS06460 (WP_317864616.1, 263 aa)
  D-glyceraldehyde + A + H2O = (R)-glycerate + AH2 + H(+)
- CutC, Glyceraldehyde dehydrogenase small chain (COG2080; EC 1.2.99.8): RWV98_RS04005 (WP_317863921.1, 150 aa), RWV98_RS04040 (WP_317865683.1, 164 aa), RWV98_RS06465 (WP_317864618.1, 152 aa)
  D-glyceraldehyde + A + H2O = (R)-glycerate + AH2 + H(+)
- GarK, Glycerate 2-kinase (COG1929; EC 2.7.1.165): RWV98_RS12540 (WP_317861131.1, 379 aa)
  (R)-glycerate + ATP = (2R)-2-phosphoglycerate + ADP + H(+)
Not found in this genome: Gld (COG2303), Gnl (COG3386), GntK (COG3265), GckA (COG2379)
